IMP biosynthesis via salvage pathway in Moellerella wisconsensis ATCC 35017

Class: Purine metabolism. Proteins placed by automatic annotation (unreviewed entries).

Sub-pathway: IMP from hypoxanthine
Step 1 of 1: hypoxanthine phosphoribosyltransferase (EC 2.4.2.8). Genes: M992_1183 (A0A0N0ZAP6)
  GMP + diphosphate = guanine + 5-phospho-alpha-D-ribose 1-diphosphate [RHEA:25424]
  IMP + diphosphate = hypoxanthine + 5-phospho-alpha-D-ribose 1-diphosphate [RHEA:17973]

Sub-pathway: IMP from inosine
Step 1 of 1: inosine kinase (EC 2.7.1.73). Genes: gsk (M992_1222, A0A0N0Z8E7)
  guanosine + ATP = GMP + ADP + H(+) [RHEA:27710]
  inosine + ATP = IMP + ADP + H(+) [RHEA:21140]
